alpha-Linolenic acid metabolism - Mangrovibacillus cuniculi
KEGG pathway mcui00592
Organism: Mangrovibacillus cuniculi (Prokaryotes > Bacteria > Bacilli > Mangrovibacillus)
Genes are placed on KEGG's reference pathway by orthology. The organism may not use every step.
Class: Metabolism > Lipid metabolism

Reactions
3-Oxo-OPC8-CoA => OPC6-CoA. OPC6-CoA + Acetyl-CoA <=> CoA + 3-Oxo-OPC8-CoA (R07891, EC 2.3.1.16). Catalysed by acetyl-CoA acyltransferase: G8O30_10860.
3-Oxo-OPC6-CoA => OPC4-CoA. OPC4-CoA + Acetyl-CoA <=> CoA + 3-Oxo-OPC6-CoA (R07895, EC 2.3.1.16). Catalysed by acetyl-CoA acyltransferase: G8O30_10860.
3-Oxo-OPC4-CoA => (+)-7-Isojasmonic acid CoA. (+)-7-Isojasmonic acid CoA + Acetyl-CoA <=> CoA + 3-Oxo-OPC4-CoA (R07899, EC 2.3.1.16). Catalysed by acetyl-CoA acyltransferase: G8O30_10860.
